Heme O biosynthesis in Endozoicomonas numazuensis

Class: Porphyrin-containing compound metabolism. Proteins placed by automatic annotation (unreviewed entries).

Sub-pathway: heme O from protoheme
Step 1 of 1: heme o synthase (EC 2.5.1.141). Genes: cyoE (GZ78_22695, A0A081NDW2)
  heme b + (2E,6E)-farnesyl diphosphate + H2O = Fe(II)-heme o + diphosphate [RHEA:28070]
